Organism: Bos taurus

Inferred computationally, by protein orthology, from the curated human pathway; names of forms and residue numbers follow that pathway's proteins.

Steps, following the curated links (steps without a link are placed after those that make their inputs):

Step 1. pro-SFTPC translocates from ER membrane to multivesicle body
Equation: SFTPC(24-58) [endoplasmic reticulum membrane] -> SFTPC(24-197) [multivesicular body lumen]
PMID: 11278984
Followed by: step 2, step 5

Step 2. NAPSA, CTSH, PGA3-5 cleave pro-SFTPB
Equation: 2 H2O + SFTPB(25-381) -> SFTPB(201-279) + SFTPB(25-200) + SFTPB(280-381)
Takes place in: multivesicular body lumen
Enzyme or catalyst: SFTPB,C peptidases, peptidase activity (EC 3.4)
Where:
  SFTPB,C peptidases = any of CTSH, NAPSA, PGA5
  CTSH = complex of CTSH(98-105), CTSH(293-335), CTSH(116-292)
PMID: 2587265, 2515193, 10580105, 1568474
Followed by: step 3

Step 3. SFTPB dimerises
Equation: 2 SFTPB(201-279) -> SFTPB dimer
Takes place in: multivesicular body lumen
Where:
  SFTPB dimer = complex of 2 SFTPB(201-279)
PMID: 1568474
Followed by: step 4

Step 4. SFTPB dimer,C translocate from multivesicle body to lamellar body
Equation: SFTPC(24-58) [multivesicular body lumen] + SFTPB dimer [multivesicular body lumen] -> SFTPB dimer [lamellar body] + SFTPC(24-58) [lamellar body]
PMID: 19824815

Step 5. NAPSA, CTSH, PGA3-5 cleave pro-SFTPC
Equation: H2O + SFTPC(24-197) -> SFTPC(24-58) + SFTPC(59-197)
Takes place in: multivesicular body lumen
Enzyme or catalyst: SFTPB,C peptidases, peptidase activity (EC 3.4)
PMID: 2587265, 2515193, 10580105, 3366248

Step 6. ADORA2A,B bind Ade-Rib
Equation: ADORA2A,B [plasma membrane] + Ade-Rib [extracellular region] -> ADORA2A,B:Ade-Rib [plasma membrane]
Where:
  ADORA2A,B = any of ADORA2B, ADORA2A
  Ade-Rib = adenosine
  ADORA2A,B:Ade-Rib = complex of ADORA2A,B, Ade-Rib
PMID: 10496952, 8522976, 1325798, 8527267

Step 7. ABCA3 transports PC, PG from ER membrane to lamellar body
Equation: H2O [cytosol] + ATP [cytosol] + PC, PG [endoplasmic reticulum membrane] -> Pi [cytosol] + ADP [cytosol] + PC, PG [lamellar body]
Enzyme or catalyst: ABCA3 [lamellar body membrane], lipid carrier activity
Where:
  PC, PG = any of PC, PG
  PC = 1,2-diacyl-sn-glycero-3-phosphocholine
  PG = 1,2-diacyl-sn-glycero-3-phospho-(1'-sn-glycerol)(1-)
PMID: 11718719, 8706931, 15044640

Step 8. SFTPB,C, PC, PG translocate from lamellar body to extracellular region
Equation: SFTPB dimer [lamellar body] + SFTPC(24-58) [lamellar body] + PC, PG [lamellar body] -> PC, PG [extracellular region] + SFTPB dimer [extracellular region] + SFTPC(24-58) [extracellular region]
Positive regulators: ADRA2A,C:ADR,NAd [plasma membrane] | ADORA2A,B:Ade-Rib [plasma membrane] | P2RY2:ATP [plasma membrane]
Inhibitors (-): ADGRF5 [plasma membrane]
Where:
  ADRA2A,C:ADR,NAd = complex of ADRA2A,C, ADR, NAd
  ADRA2A,C = any of ADRA2A, ADRA2C
  ADR, NAd = any of ADR, NAd
  ADR = (R)-adrenaline(1+)
  NAd = (R)-noradrenaline(1+)
  P2RY2:ATP = complex of P2RY2, ATP,UTP
  ATP,UTP = any of ATP, UTP
PMID: 3801783, 25424900, 23922714, 34631, 3037072, 1928448, 23684610, 23590306
Followed by: step 10

Step 9. SFTPAs translocate from ER membrane to extracellular region
Equation: SFTPA1 18mer [endoplasmic reticulum membrane] -> SFTPA1 18mer [extracellular region]
Where:
  SFTPA1 18mer = complex of 6 SFTPA1 trimer
  SFTPA1 trimer = complex of 3 SFTPA1
PMID: 19100526
Followed by: step 13, step 10

Step 10. CSF2RA:CSF2RB binds SFTPs
Equation: CSF2RA:CSF2RB [plasma membrane] + SFTPB dimer [extracellular region] + SFTPA1 18mer [extracellular region] + SFTPD 12mer [extracellular region] + SFTPC(24-58) [extracellular region] -> CSF2RA:CSF2RB:SFTPs [plasma membrane]
Where:
  CSF2RA:CSF2RB = complex of A0A3Q1MB14, CSF2RB
  SFTPD 12mer = complex of 4 SFTPD trimer
  SFTPD trimer = complex of 3 SFTPD
  CSF2RA:CSF2RB:SFTPs = complex of CSF2RA:CSF2RB, SFTPB dimer, SFTPA1 18mer, SFTPD 12mer, SFTPC(24-58)
PMID: 18692472, 16006481, 20338813, 16423266
Followed by: step 11

Step 11. SFTPs translocate from extracellular region to clathrin-coated vesicle
Equation: CSF2RA:CSF2RB:SFTPs [plasma membrane] -> CSF2RA:CSF2RB [plasma membrane] + SFTPB dimer [clathrin-coated endocytic vesicle] + SFTPD 12mer [clathrin-coated endocytic vesicle] + SFTPA1 18mer [clathrin-coated endocytic vesicle] + SFTPC(24-58) [clathrin-coated endocytic vesicle]
PMID: 18692472, 16006481, 20338813, 16423266

Step 12. ZDHHC2 transfers PALM from PALM-CoA to CKAP4
Equation: CKAP4 [plasma membrane] + PALM-CoA [cytosol] -> PALM-C100-CKAP4 [plasma membrane] + CoA-SH [cytosol]
Enzyme or catalyst: ZDHHC2 [plasma membrane], palmitoyltransferase activity (EC 2.3.1)
Where:
  PALM-CoA = palmitoyl-CoA(4-)
  PALM-C100-CKAP4: with S-palmitoyl-L-cysteine at 100
  CoA-SH = coenzyme A(4-)
PMID: 19144824, 8314870
Followed by: step 13

Step 13. PALM-C100-CKAP4 binds SFTPAs
Equation: PALM-C100-CKAP4 [plasma membrane] + SFTPA1 18mer [extracellular region] -> PALM-C100-CKAP4:SFTPAs [plasma membrane]
Where:
  PALM-C100-CKAP4:SFTPAs = complex of PALM-C100-CKAP4, SFTPA1 18mer
PMID: 20054143
Followed by: step 14

Step 14. PALM-C100-CKAP4 transports SFTPAs from extracellular region to lamellar body
Equation: PALM-C100-CKAP4:SFTPAs [plasma membrane] -> PALM-C100-CKAP4:SFTPAs [lamellar body]
PMID: 20054143

Step 15. SFTPD binds with itself to form SFTPD 12mer
Equation: 4 SFTPD trimer -> SFTPD 12mer
Takes place in: endoplasmic reticulum membrane
PMID: 1898081, 10368295, 1339284
Followed by: step 16

Step 16. SFTPD 12mer translocates from ER membrane to extracellular region
Equation: SFTPD 12mer [endoplasmic reticulum membrane] -> SFTPD 12mer [extracellular region]
PMID: 17496061

Step 17. pro-SFTPB translocates from ER membrane to multivesicle body
Equation: SFTPB(25-381) [endoplasmic reticulum membrane] -> SFTPB(25-381) [multivesicular body lumen]
PMID: 1415726, 1636732

Step 18. CCDC59 binds TTF1
Equation: CCDC59 + E1B9V4 -> CCDC59:TTF1
Takes place in: nucleoplasm
Where:
  CCDC59:TTF1 = complex of CCDC59, E1B9V4
PMID: 12882447, 16630564, 7597036

Step 19. Electrogenic Na+/Pi cotransport
Equation: Pi [extracellular region] + 3 Na+ [extracellular region] -> 3 Na+ [cytosol] + Pi [cytosol]
Enzyme or catalyst: SLC34A1,2 [plasma membrane], sodium:phosphate symporter activity
Where:
  SLC34A1,2 = any of SLC34A1, A0A3Q1MG98
PMID: 12324554, 8327470, 12379267, 16960801, 10329428, 10198426

Step 20. CECRI deaminates Ade-Rib to Ino
Equation: H2O + Ade-Rib -> NH3 + Ino
Takes place in: extracellular region
Enzyme or catalyst: CECR1:Zn2+ dimer, adenosine deaminase activity (EC 3.5.4.4)
Where:
  Ino = inosine
  CECR1:Zn2+ dimer = complex of 2 CECR1:Zn2+
  CECR1:Zn2+ = complex of ADA2, Zn2+
PMID: 20147294, 15926889

Step 21. LMCD1 binds GATA6, sequestering it
Equation: GATA6 + LMCD1 -> LMCD1:GATA6
Takes place in: nucleoplasm
Where:
  LMCD1:GATA6 = complex of GATA6, LMCD1
PMID: 16199866

Members (25): A0A3Q1MB14, A0A3Q1MG98, ABCA3, ADA2, ADGRF5, ADORA2A, ADORA2B, ADRA2A, ADRA2C, CCDC59, CKAP4, CSF2RB, CTSH, E1B9V4, GATA6, LMCD1, NAPSA, P2RY2, PGA5, SFTPA1, SFTPB, SFTPC, SFTPD, SLC34A1, ZDHHC2

Name of the pathway: Surfactant metabolism
Reactome R-BTA-5683826

Part of: Metabolism of proteins

PMID: 23441475, 8162991, 19824815, 16580255, 23736009, 24868212, 19037882, 16423266, 20551227, 23026158